Central Metabolism in Altererythrobacter dongtanensis KCTC 22672
Subsystem of EMBL GEMs Altererythrobacter dongtanensis KCTC 22672, a genome-scale metabolic model of Altererythrobacter dongtanensis KCTC 22672. It holds 4 reactions and 7 genes.
The model file names no subsystems; reactions are grouped by the subsystem or pathway that their identifiers have in BiGG, VMH, KEGG or MetaCyc, so a group may be only a fragment of its pathway.

reaction | equation | compartment | EC | gene rule | PMID
G3PD: Glycerol-3-phosphate dehydrogenase (FAD) | Flavin adenine dinucleotide oxidized + Glycerol 3-phosphate => Dihydroxyacetone phosphate + Flavin adenine dinucleotide reduced | cytosol | 1.1.99.5 | WP_067674742.1 | -
INS2D: Inositol 2-dehydrogenase | Myo-Inositol + Nicotinamide adenine dinucleotide => H+ + Nicotinamide adenine dinucleotide - reduced + 2-Inosose | cytosol | 1.1.1.18 | WP_067677133.1 | -
OCOAT1: 3-oxoacid CoA-transferase (Succinyl-CoA: acetoacetate) | Acetoacetate + Succinyl-CoA => Acetoacetyl-CoA + Succinate | cytosol | 2.8.3.5 | WP_067675079.1 or WP_067677125.1 or (WP_067675072.1 and WP_067675079.1) or (WP_067677125.1 and WP_067677127.1) | -
PPDK: Pyruvate,phosphate dikinase. | ATP + Phosphate + Pyruvate => AMP + H+ + Phosphoenolpyruvate + Diphosphate | cytosol | 2.7.9.1 | WP_067680119.1 | -

Genes: WP_067674742.1, WP_067677133.1, WP_067675079.1, WP_067677125.1, WP_067675072.1, WP_067677127.1, WP_067680119.1